Hydrogen sulfide biosynthesis in Rugamonas brunnea

Class: Sulfur metabolism. Proteins placed by automatic annotation (unreviewed entries).

Sub-pathway: sulfite from sulfate
Step 2 of 3: adenylyl-sulfate kinase (EC 2.7.1.25). Genes: cysC (H3H37_12510, A0A7W2ESN5)
  adenosine 5'-phosphosulfate + ATP = 3'-phosphoadenylyl sulfate + ADP + H(+) [RHEA:24152]
